2666100.4 (emmamglass/PATHGENN): Chlorocyclohexane and chlorobenzene degradation
Organism: Neisseria brasiliensis
5 reactions and 2 genes.
The model file names no subsystems; reactions are grouped by the subsystem or pathway that their identifiers have in BiGG, VMH, KEGG or MetaCyc, so a group may be only a fragment of its pathway.
The model names genes by KEGG entries, such as cap:CLDAP_13410. These are probably homologs, not this organism's own genes.

1. 4-carboxymethylenebut-2-en-4-olide lactonohydrolase, EC 3.1.1.45
   trans-4-Carboxymethylenebut-2-en-4-olide + H2O <=> Maleylacetate + H+  (cytosol)
   Genes: cap:CLDAP_13410 or xba:C7S18_18470

2. 4-Carboxymethylenebut-2-en-4-olide lactonohydrolase, EC 3.1.1.45
   4-Carboxymethylenebut-2-en-4-olide + H2O <=> H+ + Maleylacetate  (cytosol)
   Genes: cap:CLDAP_13410 or xba:C7S18_18470

3. 4-carboxymethylenebut-2-en-4-olide lactonohydrolase, EC 3.1.1.45
   2,5-Dichloro-carboxymethylenebut-2-en-4-olide + H2O => 2,5-Dichloro-4-oxohex-2-enedioate + H+  (cytosol)
   Genes: cap:CLDAP_13410 or xba:C7S18_18470

4. 2,3,5-trichlorodienelactone lactonohydrolase, EC 3.1.1.45
   2,3,5-Trichlorodienelactone + H2O => 2,3,5-Trichloromaleylacetate + H+  (cytosol)
   Genes: cap:CLDAP_13410 or xba:C7S18_18470

5. Protoanemonin lactonohydrolase, EC 3.1.1.45
   Protoanemonin + H2O <=> cis-Acetylacrylate + H+  (cytosol)
   Genes: cap:CLDAP_13410 or xba:C7S18_18470